Organism: Rattus norvegicus (translated from human by orthology)
Evidence: text mining, prediction, high-throughput screens or automatic expansion of pathway diagrams; not curated as such by hand

Text-mined or predicted regulation:
E2f4 regulates transcription of [this gene product] [HTRIdb, PAZAR, DoRothEA confidence D; PMID 17531812]
Transcription factors without a cited paper, each regulates transcription of [this gene product]: A0A8I5ZMQ8, Gata3 [HOCOMOCO, PAZAR, DoRothEA confidence C]; Atf2, Hbp1, Sox9 [ReMap, DoRothEA confidence D]; Ets1, Mitf, Tfap2c [PAZAR, DoRothEA confidence D]; Foxp1 [ARACNe-GTEx, PAZAR, DoRothEA confidence D]

Target: Ankrd10
Identifier: A0A8I6AA84